7-cyano-7-deazaguanine biosynthesis in Ferrimonas balearica DSM 9799

Class: Purine metabolism. Proteins placed by automatic annotation (unreviewed entries).

Member: 6-carboxytetrahydropterin synthase (EC 4.1.2.50). Genes: Fbal_1383 (E1SMP8), Fbal_3246 (E1SVZ4)
  7,8-dihydroneopterin 3'-triphosphate + H2O = 6-carboxy-5,6,7,8-tetrahydropterin + triphosphate + acetaldehyde + 2 H(+) [RHEA:27966]
Member: 7-carboxy-7-deazaguanine synthase (EC 4.3.99.3). Genes: queE (Fbal_1382, E1SMP7), queE (Fbal_3247, E1SVZ5)
  6-carboxy-5,6,7,8-tetrahydropterin + H(+) = 7-carboxy-7-carbaguanine + NH4(+) [RHEA:27974]
Member: 7-cyano-7-deazaguanine synthase (EC 6.3.4.20). Genes: queC (Fbal_3245, E1SVZ3), queC (Fbal_2229, E1SWF0)
  7-carboxy-7-carbaguanine + NH4(+) + 2 ATP = 7-cyano-7-carbaguanine + 2 AMP + 2 diphosphate + 2 H(+) [RHEA:27982]
